Organism: Grus americana. Proteins placed by automatic annotation (unreviewed entries).

Sub-pathway: lanosterol from farnesyl diphosphate
Step 1 of 3: squalene synthase (EC 2.5.1.21). Genes: Fdft1 (GRUAME_R08679, A0A850U3I7)
  2 (2E,6E)-farnesyl diphosphate + NADH + H(+) = squalene + 2 diphosphate + NAD(+) [RHEA:32299]
  2 (2E,6E)-farnesyl diphosphate + NADPH + H(+) = squalene + 2 diphosphate + NADP(+) [RHEA:32295]
  2 (2E,6E)-farnesyl diphosphate = presqualene diphosphate + diphosphate [RHEA:22672]
  presqualene diphosphate + NADH + H(+) = squalene + diphosphate + NAD(+) [RHEA:22228]
  presqualene diphosphate + NADPH + H(+) = squalene + diphosphate + NADP(+) [RHEA:22232]
Step 2 of 3: squalene monooxygenase (EC 1.14.14.17). Genes: Sqle (GRUAME_R04843, A0A850TUH2)
  squalene + reduced [NADPH--hemoprotein reductase] + O2 = (S)-2,3-epoxysqualene + oxidized [NADPH--hemoprotein reductase] + H2O + H(+) [RHEA:25282]

Pathway: lanosterol biosynthesis (terpene metabolism) in Grus americana.
